Naphthalene degradation - Oceanirhabdus sp. W0125-5
KEGG pathway ocw00626
Organism: Oceanirhabdus sp. W0125-5 (Prokaryotes > Bacteria > Clostridia > Oceanirhabdus)
Genes are placed on KEGG's reference pathway by orthology. The organism may not use every step.
Only part of this genome's gene assignments is listed here.
Class: Metabolism > Xenobiotics biodegradation and metabolism

Reactions:
1-Hydroxymethylnaphthalene => 1-Naphthaldehyde. 1-Hydroxymethylnaphthalene + NAD+ <=> 1-Naphthaldehyde + NADH + H+ (R06917, EC 1.1.1.1). Catalysed by acetaldehyde dehydrogenase / alcohol dehydrogenase: adhE (OW730_13645); alcohol dehydrogenase: yiaY (OW730_10540).
(2-Naphthyl)methanol => 2-Naphthaldehyde. (2-Naphthyl)methanol + NAD+ <=> 2-Naphthaldehyde + NADH + H+ (R06927, EC 1.1.1.1). Catalysed by acetaldehyde dehydrogenase / alcohol dehydrogenase: adhE; alcohol dehydrogenase: yiaY.
